7,8-dihydroneopterin triphosphate biosynthesis in Spirosoma taeanense

Class: Cofactor biosynthesis. Proteins placed by automatic annotation (unreviewed entries).

Sub-pathway: 7,8-dihydroneopterin triphosphate from GTP
Step 1 of 1: GTP cyclohydrolase I (EC 3.5.4.16). Genes: folE (HNV11_13135, A0A6M5YBH6)
  GTP + H2O = 7,8-dihydroneopterin 3'-triphosphate + formate + H(+) [RHEA:17473]
